# Eucgr.F02262 targets

Organism: Eucalyptus grandis
Source: PlantRegMap
Method: promoter scan with the factor's binding motif, no further support

Genes with the motif in their promoter (494):
Eucgr.A00203, Eucgr.A00350, Eucgr.A00380, Eucgr.A00488, Eucgr.A00553, Eucgr.A00610, Eucgr.A00693, Eucgr.A00884, Eucgr.A01168, Eucgr.A01170, Eucgr.A01226, Eucgr.A01270, Eucgr.A01319, Eucgr.A01528, Eucgr.A01564, Eucgr.A01583, Eucgr.A01720, Eucgr.A01758, Eucgr.A02008, Eucgr.A02054, Eucgr.A02137, Eucgr.A02278, Eucgr.A02341, Eucgr.A02390, Eucgr.A02486,
Eucgr.A02487, Eucgr.A02511, Eucgr.A02650, Eucgr.A02664, Eucgr.A02799, Eucgr.A02815, Eucgr.A02818, Eucgr.A02830, Eucgr.A02831, Eucgr.B00149, Eucgr.B00269, Eucgr.B00332, Eucgr.B00367, Eucgr.B00385, Eucgr.B00512, Eucgr.B00608, Eucgr.B00634, Eucgr.B00666, Eucgr.B00707, Eucgr.B00721, Eucgr.B01054, Eucgr.B01105, Eucgr.B01130, Eucgr.B01277, Eucgr.B01390,
Eucgr.B01553, Eucgr.B01642, Eucgr.B01994, Eucgr.B02016, Eucgr.B02312, Eucgr.B02330, Eucgr.B02381, Eucgr.B02452, Eucgr.B02498, Eucgr.B02504, Eucgr.B02517, Eucgr.B02557, Eucgr.B02636, Eucgr.B02648, Eucgr.B02697, Eucgr.B02786, Eucgr.B02979, Eucgr.B03066, Eucgr.B03089, Eucgr.B03096, Eucgr.B03178, Eucgr.B03284, Eucgr.B03343, Eucgr.B03561, Eucgr.B03643,
Eucgr.B03872, Eucgr.B03934, Eucgr.C00203, Eucgr.C00439, Eucgr.C00856, Eucgr.C00857, Eucgr.C00990, Eucgr.C00995, Eucgr.C01079, Eucgr.C01121, Eucgr.C01130, Eucgr.C01382, Eucgr.C01480, Eucgr.C01491, Eucgr.C01507, Eucgr.C01629, Eucgr.C01695, Eucgr.C01700, Eucgr.C01793, Eucgr.C01928, Eucgr.C02117, Eucgr.C02158, Eucgr.C02182, Eucgr.C02283, Eucgr.C02293,
Eucgr.C02438, Eucgr.C02495, Eucgr.C02538, Eucgr.C02584, Eucgr.C02681, Eucgr.C02704, Eucgr.C02732, Eucgr.C02768, Eucgr.C02782, Eucgr.C03173, Eucgr.C03217, Eucgr.C03570, Eucgr.C03645, Eucgr.C03664, Eucgr.C03773, Eucgr.C03843, Eucgr.C03988, Eucgr.C04017, Eucgr.C04048, Eucgr.C04204, Eucgr.C04206, Eucgr.C04210, Eucgr.C04260, Eucgr.C04370, Eucgr.D00033,
Eucgr.D00085, Eucgr.D00108, Eucgr.D00109, Eucgr.D00231, Eucgr.D00339, Eucgr.D00472, Eucgr.D00496, Eucgr.D00497, Eucgr.D00498, Eucgr.D00499, Eucgr.D00500, Eucgr.D00502, Eucgr.D00504, Eucgr.D00506, Eucgr.D00566, Eucgr.D00581, Eucgr.D00627, Eucgr.D00702, Eucgr.D00859, Eucgr.D00903, Eucgr.D01010, Eucgr.D01042, Eucgr.D01226, Eucgr.D01229, Eucgr.D01262,
Eucgr.D01344, Eucgr.D01358, Eucgr.D01364, Eucgr.D01379, Eucgr.D01467, Eucgr.D01475, Eucgr.D01601, Eucgr.D01751, Eucgr.D01841, Eucgr.D01894, Eucgr.D01900, Eucgr.D02009, Eucgr.D02073, Eucgr.D02085, Eucgr.D02140, Eucgr.D02224, Eucgr.D02295, Eucgr.D02498, Eucgr.D02603, Eucgr.E00020, Eucgr.E00100, Eucgr.E00138, Eucgr.E00210, Eucgr.E00351, Eucgr.E00385,
Eucgr.E00436, Eucgr.E00442, Eucgr.E00499, Eucgr.E00529, Eucgr.E00539, Eucgr.E00632, Eucgr.E00869, Eucgr.E00931, Eucgr.E00932, Eucgr.E01054, Eucgr.E01426, Eucgr.E01451, Eucgr.E01476, Eucgr.E01505, Eucgr.E01508, Eucgr.E01868, Eucgr.E01872, Eucgr.E02736, Eucgr.E02761, Eucgr.E02957, Eucgr.E03253, Eucgr.E03257, Eucgr.E03378, Eucgr.E03399, Eucgr.E03518,
Eucgr.E03663, Eucgr.E03786, Eucgr.E04005, Eucgr.E04256, Eucgr.F00063, Eucgr.F00086, Eucgr.F00096, Eucgr.F00425, Eucgr.F00431, Eucgr.F00526, Eucgr.F00541, Eucgr.F00587, Eucgr.F00684, Eucgr.F00743, Eucgr.F00908, Eucgr.F00965, Eucgr.F01073, Eucgr.F01161, Eucgr.F01172, Eucgr.F01204, Eucgr.F01214, Eucgr.F01449, Eucgr.F01545, Eucgr.F01676, Eucgr.F01678,
Eucgr.F01679, Eucgr.F01680, Eucgr.F01776, Eucgr.F01847, Eucgr.F01877, Eucgr.F02187, Eucgr.F02327, Eucgr.F02334, Eucgr.F02380, Eucgr.F02426, Eucgr.F02441, Eucgr.F02563, Eucgr.F02587, Eucgr.F02636, Eucgr.F02698, Eucgr.F02728, Eucgr.F02803, Eucgr.F02919, Eucgr.F02977, Eucgr.F03198, Eucgr.F03236, Eucgr.F03259, Eucgr.F03305, Eucgr.F03308, Eucgr.F03382,
Eucgr.F03473, Eucgr.F03495, Eucgr.F03530, Eucgr.F03538, Eucgr.F03564, Eucgr.F03575, Eucgr.F03684, Eucgr.F03685, Eucgr.F03843, Eucgr.F04000, Eucgr.F04035, Eucgr.F04321, Eucgr.F04346, Eucgr.F04363, Eucgr.F04365, Eucgr.F04387, Eucgr.F04452, Eucgr.F04454, Eucgr.G00045, Eucgr.G00073, Eucgr.G00191, Eucgr.G00346, Eucgr.G00470, Eucgr.G00577, Eucgr.G00629,
Eucgr.G00688, Eucgr.G00718, Eucgr.G00719, Eucgr.G00734, Eucgr.G00739, Eucgr.G00747, Eucgr.G00762, Eucgr.G00830, Eucgr.G00869, Eucgr.G00985, Eucgr.G01066, Eucgr.G01754, Eucgr.G01769, Eucgr.G01772, Eucgr.G01834, Eucgr.G01852, Eucgr.G01896, Eucgr.G01897, Eucgr.G01917, Eucgr.G02346, Eucgr.G02444, Eucgr.G02465, Eucgr.G02500, Eucgr.G02625, Eucgr.G02693,
Eucgr.G02738, Eucgr.G02978, Eucgr.G02981, Eucgr.G03177, Eucgr.G03309, Eucgr.G03310, Eucgr.G03314, Eucgr.H00263, Eucgr.H00400, Eucgr.H00463, Eucgr.H00677, Eucgr.H00689, Eucgr.H00850, Eucgr.H01073, Eucgr.H01359, Eucgr.H01382, Eucgr.H01415, Eucgr.H01457, Eucgr.H01465, Eucgr.H01512, Eucgr.H01516, Eucgr.H01698, Eucgr.H01728, Eucgr.H01739, Eucgr.H01765,
Eucgr.H01837, Eucgr.H01865, Eucgr.H01879, Eucgr.H01908, Eucgr.H01979, Eucgr.H02028, Eucgr.H02079, Eucgr.H02156, Eucgr.H02175, Eucgr.H02187, Eucgr.H02205, Eucgr.H02319, Eucgr.H02443, Eucgr.H02703, Eucgr.H02820, Eucgr.H02864, Eucgr.H02949, Eucgr.H02972, Eucgr.H02998, Eucgr.H03038, Eucgr.H03407, Eucgr.H03487, Eucgr.H03509, Eucgr.H03569, Eucgr.H03656,
Eucgr.H04109, Eucgr.H04334, Eucgr.H04337, Eucgr.H04374, Eucgr.H04380, Eucgr.H04645, Eucgr.H04654, Eucgr.H04721, Eucgr.H04871, Eucgr.H04931, Eucgr.H05122, Eucgr.I00113, Eucgr.I00143, Eucgr.I00148, Eucgr.I00372, Eucgr.I00388, Eucgr.I00474, Eucgr.I00481, Eucgr.I00689, Eucgr.I00703, Eucgr.I00731, Eucgr.I00936, Eucgr.I00946, Eucgr.I01291, Eucgr.I01380,
Eucgr.I01386, Eucgr.I01554, Eucgr.I01663, Eucgr.I01814, Eucgr.I02029, Eucgr.I02054, Eucgr.I02072, Eucgr.I02171, Eucgr.I02242, Eucgr.I02246, Eucgr.I02267, Eucgr.I02269, Eucgr.I02271, Eucgr.I02297, Eucgr.I02344, Eucgr.I02365, Eucgr.I02403, Eucgr.I02424, Eucgr.I02553, Eucgr.I02615, Eucgr.I02686, Eucgr.I02755, Eucgr.J00286, Eucgr.J00341, Eucgr.J00429,
Eucgr.J00810, Eucgr.J01087, Eucgr.J01124, Eucgr.J01140, Eucgr.J01172, Eucgr.J01190, Eucgr.J01274, Eucgr.J01295, Eucgr.J01446, Eucgr.J01660, Eucgr.J01785, Eucgr.J02007, Eucgr.J02026, Eucgr.J02106, Eucgr.J02203, Eucgr.J02262, Eucgr.J02273, Eucgr.J02288, Eucgr.J02316, Eucgr.J02401, Eucgr.J02758, Eucgr.J02839, Eucgr.J02894, Eucgr.J03090, Eucgr.K00092,
Eucgr.K00099, Eucgr.K00100, Eucgr.K00134, Eucgr.K00161, Eucgr.K00185, Eucgr.K00243, Eucgr.K00316, Eucgr.K00360, Eucgr.K00390, Eucgr.K00414, Eucgr.K00429, Eucgr.K00544, Eucgr.K00658, Eucgr.K00669, Eucgr.K00692, Eucgr.K00846, Eucgr.K00921, Eucgr.K00953, Eucgr.K01086, Eucgr.K01201, Eucgr.K01645, Eucgr.K01702, Eucgr.K01943, Eucgr.K02070, Eucgr.K02141,
Eucgr.K02394, Eucgr.K02455, Eucgr.K02478, Eucgr.K02646, Eucgr.K02648, Eucgr.K02758, Eucgr.K02916, Eucgr.K03046, Eucgr.K03110, Eucgr.K03207, Eucgr.K03298, Eucgr.K03329, Eucgr.K03565, Eucgr.K03578, Eucgr.L00096, Eucgr.L00293, Eucgr.L00321, Eucgr.L00395, Eucgr.L00407, Eucgr.L00532, Eucgr.L00559, Eucgr.L00610, Eucgr.L00626, Eucgr.L00803, Eucgr.L00828,
Eucgr.L01058, Eucgr.L01338, Eucgr.L01504, Eucgr.L01724, Eucgr.L01821, Eucgr.L01893, Eucgr.L01926, Eucgr.L02133, Eucgr.L02142, Eucgr.L02147, Eucgr.L02568, Eucgr.L02793, Eucgr.L03259, Eucgr.L03342, Eucgr.L03370, Eucgr.L03401, Eucgr.L03443, Eucgr.L03623, Eucgr.L03635
